Organism: Ceratophyllum demersum
Source: MapMan bin assignment (PLAZA 5.0)

Genes assigned to this bin (2):
- CDE02G1296
- CDE11G0710

MapMan bin: RNA processing > pre-mRNA splicing > spliceosome-associated non-snRNP MOS4-associated complex (MAC) > associated components > component Bud13
Identifier: 16.2.5.2.10
Parent bin: RNA processing > pre-mRNA splicing > spliceosome-associated non-snRNP MOS4-associated complex (MAC) > associated components
